Organism: Medicago truncatula
Source: MapMan bin assignment (PLAZA 5.0)

Genes assigned to this bin (1):
- Medtr4g080020

MapMan bin: Phytohormone action > strigolactone > perception and signal transduction > signal transducer (MAX2)
Identifier: 11.9.2.2
Parent bin: Phytohormone action > strigolactone > perception and signal transduction
